Pathway: Regulation of actin cytoskeleton - Myotis myotis (greater mouse-eared bat)
KEGG pathway mmyo04810
Organism: Myotis myotis (greater mouse-eared bat) (Eukaryotes > Animals > Mammals > Chiroptera)
Derived from the reference map by orthology, which does not show that the pathway is active here.
Class: Cellular Processes > Cell motility

Interactions and regulation (reference wiring, genes placed by orthology):
- 1-Acyl-sn-glycerol 3-phosphate activates LPAR1 group (LPAR1, LPAR2, LPAR4, LPAR5).
- LPAR1 group activates GNA12/GNA13.
- GNA12/GNA13 activates ARHGEF1/ARHGEF12.
- ARHGEF1/ARHGEF12 activates RHOA/118664539 [RHOA].
- RHOA/118664539 [RHOA] activates ROCK1/ROCK2 and DIAPH1/DIAPH2.
- RHOA/118664539 [RHOA] inhibits RAC1/RAC2/RAC3.
- RAC1/RAC2/RAC3 activates IQGAP1/IQGAP3/IQGAP2, BAIAP2 and PAK1 group (PAK1, PAK2, PAK3, PAK4, PAK5, PAK6).
- RAC1/RAC2/RAC3 inhibits the complex of ABI2 + NCKAP1L/NCKAP1 + CYFIP1/CYFIP2.
- PAK1 group phosphorylates ARHGEF6/ARHGEF7 and LIMK1/LIMK2.
- PAK1 group inhibits MYLK4 group (MYLK4, MYLK3, MYLK2, MYLK) by phosphorylation.
- ARHGEF6/ARHGEF7 activates GIT1 and RAC1/RAC2/RAC3.
- ARHGEF6/ARHGEF7 inhibits ARHGEF1/ARHGEF12.
- GIT1 inhibits PXN.
- MYLK4 group phosphorylates MYL2 group (MYL2, MYL5, MYL7, MYL9, MYL10, MYL11, 118660682 [MYL9], 118663550 [MYL12], 118663551 [MYL12], 118664629 [MYL12], 118656802 [MYL12]).
- LIMK1/LIMK2 inhibits CFL1 group (CFL1, 118651845 [CFL], 118660608 [CFL], 118661786 [CFL]) by phosphorylation.
- The complex of ABI2 + NCKAP1L/NCKAP1 + CYFIP1/CYFIP2 inhibits the complex of WASF1 + BRK1/118655832 [C3ORF10].
- The complex of WASF1 + BRK1/118655832 [C3ORF10] activates ACTR2 group (ACTR2, ACTR3B, ACTR3, ARPC1A, ARPC2, ARPC3, ARPC4, ARPC5, ARPC5L, 118656487 [ARPC1A_B], 118663196 [ARPC4]).
- BAIAP2 activates WASF2.
- WASF2 activates ACTR2 group.
- ROCK1/ROCK2 activates MYL2 group.
- ROCK1/ROCK2 phosphorylates SLC9A1, PIP5K1C group (PIP5K1C, PIP5K1A, PIP5K1B, PIP4K2C, PIP4K2A, PIP4K2B, PIKFYVE) and LIMK1/LIMK2.
- ROCK1/ROCK2 inhibits PPP1CC group (PPP1CC, PPP1CB, PPP1CA, PPP1R12A, PPP1R12B, PPP1R12C, 118666814 [PPP1C]) by phosphorylation.
- PIP5K1C group is linked to VCL and ACTN4/ACTN1 via 1-Phosphatidyl-D-myo-inositol 4,5-bisphosphate/1-Phosphatidyl-1D-myo-inositol 3,4-bisphosphate.
- SLC9A1 activates EZR/RDX/MSN.
- PPP1CC group inhibits MYL2 group by dephosphorylation.
- DIAPH1/DIAPH2 activates PFN4/PFN1/PFN3.
- CXCL12 activates CXCR4.
- CXCR4 activates GNA12/GNA13.
- F2/118650448 [F2] activates F2R.
- F2R activates GNA12/GNA13.
- 118659596 [INS]/118659608 [INS]/118659612 [INS] activates INSRR group (INSRR, EGFR, FGFR1, FGFR2, FGFR3, FGFR4, PDGFRA, PDGFRB).
- INSRR group activates SOS1/SOS2.
- SOS1/SOS2 activates HRAS group (HRAS, KRAS, NRAS, RRAS, RRAS2, MRAS).
- HRAS group activates ARAF group (ARAF, BRAF, RAF1, MOS, 118675972 [MOS]), PIK3CD group (PIK3CD, PIK3CB, PIK3CA, PIK3R1, PIK3R2, 118675217 [PIK3R1_2_3]) and ARHGEF6.
- ARAF group phosphorylates MAP2K1/MAP2K2.
- MAP2K1/MAP2K2 phosphorylates MAPK1/MAPK3.
- MAPK1/MAPK3 inhibits ROCK1/ROCK2 by phosphorylation.
- ARHGEF6 activates RAC1/RAC2/RAC3.
- EGF group (EGF, FGF1, FGF2, FGF7, FGF6, FGF20, FGF22, FGF18, FGF17, FGF9, FGF5, FGF16, FGF8, FGF3, FGF4, FGF10, FGF19, FGF21, FGF23, PDGFA, PDGFB, PDGFC, PDGFD) activates INSRR group.
- FN1 activates ITGA1 group (ITGA1, ITGA2, ITGA2B, ITGA3, ITGA4, ITGA5, ITGA6, ITGA7, ITGA8, ITGA9, ITGA10, ITGA11, ITGAV, ITGAL, ITGAX, ITGAD, ITGAE, ITGB1, ITGB2, ITGB3, ITGB4, ITGB5, ITGB6, ITGB7, ITGB8).
- ITGA1 group activates SRC and the complex of CRKL/CRK + BCAR1 + PTK2.
- SRC phosphorylates ARHGAP35.
- ARHGAP35 inhibits RHOA/118664539 [RHOA].
- The complex of CRKL/CRK + BCAR1 + PTK2 activates DOCK1.
- DOCK1 activates RAC1/RAC2/RAC3.
- Acetylcholine activates BDKRB1 group (BDKRB1, BDKRB2, CHRM1, CHRM2, CHRM3, CHRM4, CHRM5).
- BDKRB1 group activates GNG14/GNG12.
- GNG14/GNG12 activates FGD1/FGD3 and PAK1 group.
- FGD1/FGD3 activates CDC42.
- CDC42 activates PAK1 group, IQGAP1/IQGAP3/IQGAP2, DIAPH3 and WASL.
- DIAPH3 activates BAIAP2.
- BAIAP2 activates ENAH.
- WASL activates ACTR2 group.
- KNG1/118675748 [KNG]/118675750 [KNG] activates BDKRB1 group.
- C5 group (C5, C6, C7, C8A, C8B, C8G, C9) activates AKT3/AKT1/AKT2.
- AKT3/AKT1/AKT2 activates RGCC by phosphorylation.
- RGCC activates RHOA/118664539 [RHOA].
- VAV1 group (VAV1, VAV2, VAV3, TIAM1) is linked to PIK3CD group via Phosphatidylinositol-3,4,5-trisphosphate.
- VAV1 group activates RAC1/RAC2/RAC3.
- APC2/APC activates ARHGEF4/SPATA13.
- ARHGEF4/SPATA13 activates RAC1/RAC2/RAC3.
- ACTB/ACTG1/118674776 [ACTB_G1] binds ACTR2 group.
- ACTB/ACTG1/118674776 [ACTB_G1] binds CFL1 group, PFN4/PFN1/PFN3 and TMSB4X group (TMSB4X, 118650943 [TMSB4], 118651348 [TMSB4], 118667414 [TMSB4], 118669954 [TMSB4], 118656428 [TMSB4]).
- SSH1 group (SSH1, SSH2, SSH3, 118661830 [SSH]) dephosphorylates CFL1 group.
- MYH9 group (MYH9, MYH14, MYH11, MYH10) binds ACTB/ACTG1/118674776 [ACTB_G1] and MYL2 group.
- VCL is linked to PIP5K1C group via 1-Phosphatidyl-D-myo-inositol 4,5-bisphosphate/1-Phosphatidyl-1D-myo-inositol 3,4-bisphosphate.
- PIP5K1C group inhibits SCIN/GSN.

Genes:
- LPAR1 (118667192): lysophosphatidic acid receptor 1 isoform X1 [K04289]
- LPAR2 (118657971): lysophosphatidic acid receptor 2 isoform X1 [K04291]
- LPAR4 (118654701): lysophosphatidic acid receptor 4 [K04275]
- LPAR5 (118651359): lysophosphatidic acid receptor 5 [K08390]
- CXCL12 (118679334): stromal cell-derived factor 1 isoform X1 [K10031]
- CXCR4 (118661864): C-X-C chemokine receptor type 4 [K04189]
- 118650448: LOW QUALITY PROTEIN: prothrombin-like [K01313; EC 3.4.21.5]
- F2 (118665076): prothrombin [K01313; EC 3.4.21.5]
- F2R (118656246): proteinase-activated receptor 1 isoform X1 [K03914]
- 118659596: insulin [K04526]
- 118659608: insulin [K04526]
- 118659612: insulin [K04526]
- EGF (118672981): pro-epidermal growth factor [K04357]
- FGF1 (118658742): fibroblast growth factor 1 isoform X1 [K18496]
- FGF2 (118657980): fibroblast growth factor 2 [K18497]
- FGF7 (118651638): fibroblast growth factor 7 [K04358]
- FGF6 (118649770): fibroblast growth factor 6 [K04358]
- FGF20 (118651170): fibroblast growth factor 20 [K04358]
- FGF22 (118657925): fibroblast growth factor 22 isoform X1 [K04358]
- FGF18 (118657946): fibroblast growth factor 18 isoform X1 [K04358]
- FGF17 (118658335): fibroblast growth factor 17 isoform X1 [K04358]
- FGF9 (118651945): fibroblast growth factor 9 isoform X1 [K04358]
- FGF5 (118653962): fibroblast growth factor 5 isoform X1 [K04358]
- FGF16 (118654722): fibroblast growth factor 16 [K04358]
- FGF8 (118670266): fibroblast growth factor 8 isoform X1 [K04358]
- FGF3 (118664022): fibroblast growth factor 3 [K04358]
- FGF4 (118664023): fibroblast growth factor 4 [K04358]
- FGF10 (118656661): fibroblast growth factor 10 [K04358]
- FGF19 (118664060): fibroblast growth factor 19 [K22603]
- FGF21 (118655446): fibroblast growth factor 21 [K22429]
- FGF23 (118651326): fibroblast growth factor 23 [K22428]
- PDGFA (118658213): platelet-derived growth factor subunit A isoform X1 [K04359]
- PDGFB (118651562): platelet-derived growth factor subunit B isoform X1 [K17386]
- PDGFC (118658606): platelet-derived growth factor C [K05450]
- PDGFD (118664382): platelet-derived growth factor D isoform X1 [K05450]
- INSRR (118673525): insulin receptor-related protein [K05086; EC 2.7.10.1]
- EGFR (118665909): epidermal growth factor receptor isoform X1 [K04361; EC 2.7.10.1]
- FGFR1 (118649562): fibroblast growth factor receptor 1 isoform X1 [K04362; EC 2.7.10.1]
- FGFR2 (118655613): fibroblast growth factor receptor 2 isoform X1 [K05093; EC 2.7.10.1]
- FGFR3 (118665364): fibroblast growth factor receptor 3 isoform X1 [K05094; EC 2.7.10.1]
- FGFR4 (118659099): fibroblast growth factor receptor 4 isoform X1 [K05095; EC 2.7.10.1]
- PDGFRA (118668634): platelet-derived growth factor receptor alpha isoform X1 [K04363; EC 2.7.10.1]
- PDGFRB (118658697): platelet-derived growth factor receptor beta isoform X1 [K05089; EC 2.7.10.1]
- FN1 (118661269): fibronectin isoform X1 [K05717]
- ITGA1 (118655725): integrin alpha-1 isoform X1 [K06480]
- ITGA2 (118655743): integrin alpha-2 isoform X1 [K06481]
- ITGA2B (118671403): integrin alpha-IIb isoform X1 [K06476]
- ITGA3 (118671288): integrin alpha-3 [K06482]
- ITGA4 (118661108): integrin alpha-4 isoform X1 [K06483]
- ITGA5 (118650963): integrin alpha-5 isoform X1 [K06484]
- ITGA6 (118661789): integrin alpha-6 isoform X1 [K06485]
- ITGA7 (118650215): integrin alpha-7 isoform X1 [K06583]
- ITGA8 (118677239): integrin alpha-8 [K06584]
- ITGA9 (118668336): integrin alpha-9 [K06585]
- ITGA10 (118672990): integrin alpha-10 isoform X1 [K06586]
- ITGA11 (118654530): integrin alpha-11 [K06587]
- ITGAV (118661050): integrin alpha-V isoform X1 [K06487]
- ITGAL (118656453): integrin alpha-L isoform X1 [K05718]
- ITGAX (118656724): integrin alpha-X isoform X1 [K06462]
- ITGAD (118656584): integrin alpha-D [K06594]
- ITGAE (118672008): integrin alpha-E [K06524]
- ITGB1 (118676628): integrin beta-1 isoform X1 [K05719]
- ITGB2 (118676535): integrin beta-2 isoform X1 [K06464]
- ITGB3 (118671715): integrin beta-3 isoform X1 [K06493]
- ITGB4 (118671145): integrin beta-4 isoform X1 [K06525]
- ITGB5 (118675382): integrin beta-5 [K06588]
- ITGB6 (118661965): integrin beta-6 isoform X1 [K06589]
- ITGB7 (118650229): integrin beta-7 isoform X1 [K06590]
- ITGB8 (118666144): integrin beta-8 isoform X1 [K06591]
- 118675748: LOW QUALITY PROTEIN: kininogen-1-like [K03898]
- 118675750: kininogen-2-like [K03898]
- KNG1 (118676365): kininogen-1 [K03898]
- BDKRB1 (118660407): B1 bradykinin receptor [K03915]
- BDKRB2 (118660405): B2 bradykinin receptor [K03916]
- CHRM1 (118649078): muscarinic acetylcholine receptor M1 [K04129]
- CHRM2 (118666361): muscarinic acetylcholine receptor M2 isoform X1 [K04130]
- CHRM3 (118678958): muscarinic acetylcholine receptor M3 [K04131]
- CHRM4 (118665086): muscarinic acetylcholine receptor M4 [K04132]
- CHRM5 (118649380): muscarinic acetylcholine receptor M5 [K04133]
- C5 (118667117): complement C5 isoform X1 [K03994]
- C6 (118656910): complement component C6 [K03995]
- C7 (118656613): complement component C7 [K03996]
- C8A (118677295): complement component C8 alpha chain [K03997]
- C8B (118677617): complement component C8 beta chain [K03998]
- C8G (118655265): complement component C8 gamma chain [K03999]
- C9 (118656826): complement component C9 [K04000]
- GNA12 (118657873): guanine nucleotide-binding protein subunit alpha-12 isoform X1 [K04346]
- GNA13 (118671564): guanine nucleotide-binding protein subunit alpha-13 [K04639]
- GNG14 (118652667): putative guanine nucleotide-binding protein G(I)/G(S)/G(O) subunit gamma-14 isoform X1 [K04347]
- GNG12 (118677067): guanine nucleotide-binding protein G(I)/G(S)/G(O) subunit gamma-12 [K04347]
- FGD1 (118653859): FYVE, RhoGEF and PH domain-containing protein 1 isoform X1 [K05720]
- FGD3 (118652527): FYVE, RhoGEF and PH domain-containing protein 3 isoform X1 [K05722]
- PTK2 (118670566): focal adhesion kinase 1 isoform X1 [K05725; EC 2.7.10.2]
- BCAR1 (118674128): breast cancer anti-estrogen resistance protein 1 isoform X1 [K05726]
- CRKL (118678200): crk-like protein isoform X1 [K04438]
- CRK (118671896): adapter molecule crk isoform X1 [K04438]
- DOCK1 (118669639): dedicator of cytokinesis protein 1 isoform X1 [K13708]
- SRC (118662917): proto-oncogene tyrosine-protein kinase Src isoform X1 [K05704; EC 2.7.10.2]
- SOS1 (118669078): son of sevenless homolog 1 isoform X1 [K03099]
- SOS2 (118654741): son of sevenless homolog 2 isoform X1 [K03099]
- HRAS (118648965): GTPase HRas isoform X1 [K02833]
- KRAS (118649554): GTPase KRas isoform X1 [K07827]
- NRAS (118672986): GTPase NRas [K07828]
- RRAS (118655421): ras-related protein R-Ras isoform X1 [K07829]
- RRAS2 (118664857): ras-related protein R-Ras2 isoform X1 [K07830]
- MRAS (118668132): ras-related protein M-Ras isoform X1 [K07831]
- ARHGEF6 (118653939): rho guanine nucleotide exchange factor 6 isoform X1 [K05729]
- PIK3CD (118677590): phosphatidylinositol 4,5-bisphosphate 3-kinase catalytic subunit delta isoform isoform X1 [K00922; EC 2.7.1.153]
- PIK3CB (118668125): phosphatidylinositol 4,5-bisphosphate 3-kinase catalytic subunit beta isoform isoform X1 [K00922; EC 2.7.1.153]
- PIK3CA (118675045): phosphatidylinositol 4,5-bisphosphate 3-kinase catalytic subunit alpha isoform isoform X1 [K00922; EC 2.7.1.153]
- 118675217: phosphatidylinositol 3-kinase regulatory subunit gamma isoform X1 [K02649]
- PIK3R1 (118656203): phosphatidylinositol 3-kinase regulatory subunit alpha isoform X1 [K02649]
- PIK3R2 (118657573): phosphatidylinositol 3-kinase regulatory subunit beta isoform X1 [K02649]
- VAV1 (118658409): proto-oncogene vav [K05730]
- VAV2 (118666899): guanine nucleotide exchange factor VAV2 isoform X1 [K05730]
- VAV3 (118672682): guanine nucleotide exchange factor VAV3 isoform X1 [K05730]
- TIAM1 (118676321): T-lymphoma invasion and metastasis-inducing protein 1 isoform X1 [K05731]
- ARAF (118653778): serine/threonine-protein kinase A-Raf [K08845; EC 2.7.11.1]
- BRAF (118666337): serine/threonine-protein kinase B-raf isoform X1 [K04365; EC 2.7.11.1]
- RAF1 (118668076): RAF proto-oncogene serine/threonine-protein kinase isoform X1 [K04366; EC 2.7.11.1]
- MOS (118670519): proto-oncogene serine/threonine-protein kinase mos [K04367; EC 2.7.11.1]
- 118675972: LOW QUALITY PROTEIN: proto-oncogene serine/threonine-protein kinase mos-like [K04367; EC 2.7.11.1]
- MAP2K1 (118654213): dual specificity mitogen-activated protein kinase kinase 1 isoform X1 [K04368; EC 2.7.12.2]
- MAP2K2 (118657986): dual specificity mitogen-activated protein kinase kinase 2 isoform X1 [K04369; EC 2.7.12.2]
- MAPK1 (118678650): mitogen-activated protein kinase 1 isoform X1 [K04371; EC 2.7.11.24]
- MAPK3 (118656605): mitogen-activated protein kinase 3 [K04371; EC 2.7.11.24]
- AKT3 (118678909): RAC-gamma serine/threonine-protein kinase isoform X1 [K04456; EC 2.7.11.1]
- AKT1 (118655031): RAC-alpha serine/threonine-protein kinase isoform X1 [K04456; EC 2.7.11.1]
- AKT2 (118674834): RAC-beta serine/threonine-protein kinase [K04456; EC 2.7.11.1]
- RGCC (118650362): regulator of cell cycle RGCC isoform X1 [K26108]
- ARHGEF1 (118674379): rho guanine nucleotide exchange factor 1 isoform X1 [K12330]
- ARHGEF12 (118657355): rho guanine nucleotide exchange factor 12 isoform X1 [K07532]
- ARHGAP35 (118652839): rho GTPase-activating protein 35 [K05732]
- RHOA (118668483): transforming protein RhoA [K04513]
- 118664539: transforming protein RhoA-like isoform X1 [K04513]
- RAC1 (118657696): ras-related C3 botulinum toxin substrate 1 isoform X1 [K04392]
- RAC2 (118651367): ras-related C3 botulinum toxin substrate 2 [K07860]
- RAC3 (118671203): ras-related C3 botulinum toxin substrate 3 isoform X1 [K07861]
- CDC42 (118675144): cell division control protein 42 homolog isoform X1 [K04393]
- PAK1 (118664605): serine/threonine-protein kinase PAK 1 [K04409; EC 2.7.11.1]
- PAK2 (118675173): serine/threonine-protein kinase PAK 2 [K04410; EC 2.7.11.1]
- PAK3 (118654601): serine/threonine-protein kinase PAK 3 [K05733; EC 2.7.11.1]
- PAK4 (118674197): serine/threonine-protein kinase PAK 4 isoform X1 [K05734; EC 2.7.11.1]
- PAK5 (118663735): serine/threonine-protein kinase PAK 5 [K05736; EC 2.7.11.1]
- PAK6 (118649756): serine/threonine-protein kinase PAK 6 [K05735; EC 2.7.11.1]
- ARHGEF7 (118652097): rho guanine nucleotide exchange factor 7 isoform X1 [K13710]
- GIT1 (118671859): ARF GTPase-activating protein GIT1 isoform X1 [K05737]
- ROCK1 (118662528): rho-associated protein kinase 1 isoform X1 [K04514; EC 2.7.11.39]
- ROCK2 (118669273): rho-associated protein kinase 2 isoform X1 [K17388; EC 2.7.11.39]
- MYLK4 (118677237): myosin light chain kinase family member 4 isoform X1 [K00907; EC 2.7.11.18]
- MYLK3 (118674227): myosin light chain kinase 3 isoform X1 [K00907; EC 2.7.11.18]
- MYLK2 (118663442): myosin light chain kinase 2, skeletal/cardiac muscle [K00907; EC 2.7.11.18]
- MYLK (118675928): myosin light chain kinase, smooth muscle isoform X1 [K00907; EC 2.7.11.18]
- PPP1CC (118678222): serine/threonine-protein phosphatase PP1-gamma catalytic subunit [K06269; EC 3.1.3.16]
- 118666814: serine/threonine-protein phosphatase PP1-gamma catalytic subunit A-like [K06269; EC 3.1.3.16]
- PPP1CB (118669147): serine/threonine-protein phosphatase PP1-beta catalytic subunit isoform X1 [K06269; EC 3.1.3.16]
- PPP1CA (118665223): serine/threonine-protein phosphatase PP1-alpha catalytic subunit [K06269; EC 3.1.3.16]
- PPP1R12A (118650077): protein phosphatase 1 regulatory subunit 12A isoform X1 [K06270]
- PPP1R12B (118678779): protein phosphatase 1 regulatory subunit 12B isoform X1 [K12329]
- PPP1R12C (118655200): protein phosphatase 1 regulatory subunit 12C [K17457]
- MYL2 (118678476): myosin regulatory light chain 2, ventricular/cardiac muscle isoform isoform X1 [K10351]
- MYL5 (118665131): myosin light chain 5 [K12753]
- MYL7 (118665662): myosin regulatory light chain 2, atrial isoform [K12754]
- 118660682: myosin regulatory light polypeptide 9-like [K12755]
- MYL9 (118663386): myosin regulatory light polypeptide 9 [K12755]
- MYL10 (118656758): LOW QUALITY PROTEIN: myosin regulatory light chain 10 [K12756]
- 118663550: myosin regulatory light polypeptide 9 isoform X1 [K12757]
- 118663551: myosin regulatory light chain 12B isoform X1 [K12757]
- 118664629: myosin regulatory light chain 12B-like isoform X1 [K12757]
- 118656802: myosin regulatory light polypeptide 9-like [K12757]
- MYL11 (118656718): myosin regulatory light chain 2, skeletal muscle isoform [K12758]
- MYH9 (118650806): myosin-9 [K10352]
- MYH14 (118655377): myosin-14 [K10352]
- MYH11 (118655694): myosin-11 isoform X1 [K10352]
- MYH10 (118672125): myosin-10 isoform X1 [K10352]
- DIAPH1 (118658388): protein diaphanous homolog 1 isoform X1 [K05740]
- DIAPH2 (118654105): protein diaphanous homolog 2 isoform X1 [K05741]
- SLC9A1 (118675346): sodium/hydrogen exchanger 1 [K05742]
- PIP5K1C (118658055): phosphatidylinositol 4-phosphate 5-kinase type-1 gamma isoform X1 [K00889; EC 2.7.1.68]
- PIP5K1A (118673743): phosphatidylinositol 4-phosphate 5-kinase type-1 alpha isoform X1 [K00889; EC 2.7.1.68]
- PIP5K1B (118667478): phosphatidylinositol 4-phosphate 5-kinase type-1 beta isoform X1 [K00889; EC 2.7.1.68]
- PIP4K2C (118650011): phosphatidylinositol 5-phosphate 4-kinase type-2 gamma isoform X1 [K00920; EC 2.7.1.149]
- PIP4K2A (118673985): phosphatidylinositol 5-phosphate 4-kinase type-2 alpha isoform X1 [K00920; EC 2.7.1.149]
- PIP4K2B (118671559): phosphatidylinositol 5-phosphate 4-kinase type-2 beta isoform X1 [K00920; EC 2.7.1.149]
- PIKFYVE (118661148): 1-phosphatidylinositol 3-phosphate 5-kinase isoform X1 [K00921; EC 2.7.1.150]
- LIMK1 (118656671): LIM domain kinase 1 isoform X1 [K05743; EC 2.7.11.1]
- LIMK2 (118678110): LIM domain kinase 2 isoform X1 [K05744; EC 2.7.11.1]
- DIAPH3 (118650929): protein diaphanous homolog 3 isoform X1 [K05745]
- BAIAP2 (118671148): brain-specific angiogenesis inhibitor 1-associated protein 2 isoform X1 [K05627]
- ENAH (118678739): protein enabled homolog isoform X1 [K05746]
- WASL (118666451): neural Wiskott-Aldrich syndrome protein isoform X1 [K23612]
- WASF2 (118677349): wiskott-Aldrich syndrome protein family member 2 [K05748]
- CYFIP1 (118653089): LOW QUALITY PROTEIN: cytoplasmic FMR1-interacting protein 1 [K05749]
- CYFIP2 (118657690): cytoplasmic FMR1-interacting protein 2 [K05749]
- NCKAP1L (118651003): nck-associated protein 1-like [K05750]
- NCKAP1 (118662140): nck-associated protein 1 isoform X1 [K05750]
- ABI2 (118662007): abl interactor 2 isoform X1 [K05751]
- BRK1 (118668054): protein BRICK1 [K05752]
- 118655832: protein BRICK1-like [K05752]
- WASF1 (118659991): wiskott-Aldrich syndrome protein family member 1 isoform X1 [K05753]
- ACTR2 (118668933): actin-related protein 2 isoform X1 [K17260]
- ACTR3B (118679425): actin-related protein 3B isoform X1 [K18584]
- ACTR3 (118662229): actin-related protein 3 isoform X1 [K18584]
- ARPC1A (118655811): actin-related protein 2/3 complex subunit 1A isoform X1 [K05757]
- 118656487: actin-related protein 2/3 complex subunit 1B isoform X1 [K05757]
- ARPC2 (118662267): actin-related protein 2/3 complex subunit 2 [K05758]
- ARPC3 (118678185): actin-related protein 2/3 complex subunit 3 isoform X1 [K05756]
- ARPC4 (118668040): actin-related protein 2/3 complex subunit 4 isoform X1 [K05755]
- 118663196: actin-related protein 2/3 complex subunit 4-like [K05755]
- ARPC5 (118672987): actin-related protein 2/3 complex subunit 5 [K05754]
- ARPC5L (118667063): actin-related protein 2/3 complex subunit 5-like protein [K05754]
- ACTB (118659361): actin, cytoplasmic 1 [K05692]
- 118674776: LOW QUALITY PROTEIN: actin-like [K05692]
- ACTG1 (118671408): actin, cytoplasmic 2 [K05692]
- PFN4 (118669014): profilin-4 [K05759]
- PFN1 (118671957): profilin-1 [K05759]
- PFN3 (118657683): profilin-3 [K05759]
- PXN (118678208): paxillin isoform X1 [K05760]
- EZR (118659895): ezrin [K08007]
- RDX (118664443): radixin isoform X1 [K05762]
- MSN (118653650): moesin [K05763]
- 118650943: thymosin beta-4-like [K05764]
- 118651348: thymosin beta-4-like [K05764]
- 118667414: thymosin beta-4-like [K05764]
- TMSB4X (118654191): thymosin beta-4 [K05764]
- 118669954: thymosin beta-4-like [K05764]
- 118656428: thymosin beta-4-like [K05764]
- 118651845: cofilin-1-like [K05765]
- 118660608: cofilin-1-like [K05765]
- 118661786: cofilin-1-like [K05765]
- CFL1 (118665287): cofilin-1 [K05765]
- SSH1 (118678549): protein phosphatase Slingshot homolog 1 isoform X1 [K05766; EC 3.1.3.16, 3.1.3.48]
- 118661830: protein phosphatase Slingshot homolog 2 [K05766; EC 3.1.3.16, 3.1.3.48]
- SSH2 (118671862): protein phosphatase Slingshot homolog 2 isoform X1 [K05766; EC 3.1.3.16, 3.1.3.48]
- SSH3 (118665228): protein phosphatase Slingshot homolog 3 isoform X1 [K05766; EC 3.1.3.16, 3.1.3.48]
- VCL (118670164): vinculin isoform X1 [K05700]
- IQGAP1 (118679268): ras GTPase-activating-like protein IQGAP1 isoform X1 [K16848]
- IQGAP3 (118673402): ras GTPase-activating-like protein IQGAP3 isoform X1 [K05767]
- IQGAP2 (118655748): ras GTPase-activating-like protein IQGAP2 isoform X1 [K05767]
- SCIN (118666172): adseverin isoform X1 [K05768]
- GSN (118667120): gelsolin isoform X1 [K05768]
- ACTN4 (118674459): alpha-actinin-4 isoform X1 [K05699]
- ACTN1 (118657071): alpha-actinin-1 isoform X1 [K05699]
- APC2 (118658707): adenomatous polyposis coli protein 2 isoform X1 [K02085]
- APC (118655759): adenomatous polyposis coli protein isoform X1 [K02085]
- ARHGEF4 (118650017): LOW QUALITY PROTEIN: rho guanine nucleotide exchange factor 4 [K05769]
- SPATA13 (118651000): spermatogenesis-associated protein 13 isoform X1 [K05769]

Compounds on the reference map, across all species:
1-Acyl-sn-glycerol 3-phosphate; Acetylcholine; 1-Phosphatidyl-D-myo-inositol 4,5-bisphosphate; Phosphatidylinositol-3,4,5-trisphosphate; 1-Phosphatidyl-1D-myo-inositol 3,4-bisphosphate

Related pathways:
- MAPK signaling pathway; Focal adhesion; Adherens junction
